1-deoxy-D-xylulose 5-phosphate biosynthesis in Inhella inkyongensis

Class: Metabolic intermediate biosynthesis. Proteins placed by automatic annotation (unreviewed entries).

Sub-pathway: 1-deoxy-D-xylulose 5-phosphate from D-glyceraldehyde 3-phosphate and pyruvate
Step 1 of 1: 1-deoxy-D-xylulose-5-phosphate synthase (EC 2.2.1.7). Genes: dxs (HNQ51_001583, A0A840S735)
  D-glyceraldehyde 3-phosphate + pyruvate + H(+) = 1-deoxy-D-xylulose 5-phosphate + CO2 [RHEA:12605]
